Lysine biosynthesis in Candidatus Kinetoplastidibacterium desouzai TCC079E
Subsystem of KBase model GCF_000340795.1, a genome-scale metabolic model of Candidatus Kinetoplastidibacterium desouzai TCC079E. It holds 9 reactions and 6 genes.
The model file names no subsystems; reactions are grouped by the subsystem or pathway that their identifiers have in BiGG, VMH, KEGG or MetaCyc, so a group may be only a fragment of its pathway.

1. L-2-Aminoadipate:2-oxoglutarate aminotransferase (rxn01423_c0), EC 2.6.1.39
   2-Oxoglutarate + L-2-Aminoadipate ⇌ L-Glutamate + 2-Oxoadipate  (cytosol)
   Genes: CDSE_RS03635

2. rxn03012 (rxn03012_c0), EC 3.5.99.-
   L-2-Amino-6-oxopimelate → H2O + H+ + tetrahydrodipicolinate  (cytosol)

3. Succinyl-CoA:2,3,4,5-tetrahydropyridine-2,6-dicarboxylate N-succinyltransferase (rxn03031_c0), EC 2.3.1.117
   CoA + N-Succinyl-L-2-amino-6-oxopimelate → H2O + Succinyl-CoA + tetrahydrodipicolinate  (cytosol)
   Genes: CDSE_RS01300

4. N-Succinyl-LL-2,6-diaminoheptanedioate amidohydrolase (rxn01973_c0), EC 3.5.1.18
   H2O + N-Succinyl-L-2,6-diaminopimelate ⇌ Succinate + LL-2,6-Diaminopimelate  (cytosol)
   Genes: CDSE_RS01295

5. LL-2,6-Diaminoheptanedioate 2-epimerase (rxn01974_c0), EC 5.1.1.7
   LL-2,6-Diaminopimelate ⇌ meso-2,6-Diaminopimelate  (cytosol)
   Genes: CDSE_RS03565

6. UDP-N-acetylmuramoyl-L-alanyl-D-glutamate:(L)-meso-2,6-diaminoheptanedioate gamma-ligase (ADP-forming) (rxn02011_c0), EC 6.3.2.13
   ATP + meso-2,6-Diaminopimelate + UDP-N-acetylmuramoyl-L-alanyl-D-glutamate → ADP + Phosphate + H+ + UDP-N-acetylmuramoyl-L-alanyl-D-gamma-glutamyl-meso-2-6-diaminopimelate  (cytosol)
   Genes: CDSE_RS03010

7. UDP-N-acetylmuramoyl-L-alanyl-D-glutamyl-meso-2,6-diaminoheptanedioate:D-alanyl-D-alanine ligase(ADP-forming) (rxn03164_c0), EC 6.3.2.10, 6.3.2.15
   ATP + Ala-Ala + UDP-N-acetylmuramoyl-L-alanyl-D-gamma-glutamyl-meso-2-6-diaminopimelate → ADP + Phosphate + H+ + UDP-N-acetylmuramoyl-L-alanyl-D-glutamyl-6-carboxy-L-lysyl-D-alanyl- D-alanine  (cytosol)

8. meso-2,6-diaminoheptanedioate carboxy-lyase (L-lysine-forming) (rxn00313_c0), EC 4.1.1.20
   H+ + meso-2,6-Diaminopimelate → CO2 + L-Lysine  (cytosol)
   Genes: CDSE_RS03680

9. 2,3,4,5-Tetrahydrodipicolinate:NADP+ oxidoreductase (rxn02929_c0), EC 1.3.1.26
   NADPH + H+ + Dihydrodipicolinate → NADP + tetrahydrodipicolinate  (cytosol)